A KEGG organism pathway
Organism: Agromyces archimandritae (Prokaryotes > Bacteria > Actinomycetota > Agromyces)
Genes are placed on KEGG's reference pathway by orthology. The organism may not use every step.

Reaction sequence 1
1. Pyruvate => (S)-2-Acetolactate. (S)-2-Acetolactate + CO2 <=> 2 Pyruvate (R00226, EC 2.2.1.6). Catalysed by acetolactate synthase I/II/III large subunit: G127AT_13890; acetolactate synthase I/III small subunit: ilvN (G127AT_13895).
2. (S)-2-Acetolactate <=> 3-Hydroxy-3-methyl-2-oxobutanoic acid (R05071, EC 1.1.1.86). Catalysed by ketol-acid reductoisomerase: ilvC (G127AT_13900).
3. 3-Hydroxy-3-methyl-2-oxobutanoic acid <=> (R)-2,3-Dihydroxy-3-methylbutanoate. (R)-2,3-Dihydroxy-3-methylbutanoate + NADP+ <=> 3-Hydroxy-3-methyl-2-oxobutanoic acid + NADPH + H+ (R04440, EC 1.1.1.86). Catalysed by ketol-acid reductoisomerase: ilvC.
Alternative to steps 2-3: (S)-2-Acetolactate => (R)-2,3-Dihydroxy-3-methylbutanoate. (R)-2,3-Dihydroxy-3-methylbutanoate + NADP+ <=> (S)-2-Acetolactate + NADPH + H+ (R04439, EC 1.1.1.86). Catalysed by ketol-acid reductoisomerase: ilvC.
4. (R)-2,3-Dihydroxy-3-methylbutanoate => 3-Methyl-2-oxobutanoic acid. (R)-2,3-Dihydroxy-3-methylbutanoate <=> 3-Methyl-2-oxobutanoic acid + H2O (R04441, EC 4.2.1.9). Catalysed by dihydroxy-acid dehydratase: ilvD (G127AT_13885).
5. 3-Methyl-2-oxobutanoic acid => L-Valine. L-Valine + 2-Oxoglutarate <=> 3-Methyl-2-oxobutanoic acid + L-Glutamate (R01214, EC 2.6.1.42). Catalysed by branched-chain amino acid aminotransferase: G127AT_13960.
6. New starting compound: 2-Oxobutanoate => (S)-2-Aceto-2-hydroxybutanoate. Pyruvate + 2-Oxobutanoate <=> (S)-2-Aceto-2-hydroxybutanoate + CO2 (R08648, EC 2.2.1.6). Catalysed by acetolactate synthase I/II/III large subunit: G127AT_13890; acetolactate synthase I/III small subunit: ilvN.
7. (S)-2-Aceto-2-hydroxybutanoate <=> (R)-3-Hydroxy-3-methyl-2-oxopentanoate (R05069, EC 1.1.1.86). Catalysed by ketol-acid reductoisomerase: ilvC.
8. (R)-3-Hydroxy-3-methyl-2-oxopentanoate <=> (R)-2,3-Dihydroxy-3-methylpentanoate. (R)-2,3-Dihydroxy-3-methylpentanoate + NADP+ <=> (R)-3-Hydroxy-3-methyl-2-oxopentanoate + NADPH + H+ (R05068, EC 1.1.1.86). Catalysed by ketol-acid reductoisomerase: ilvC.
9. (R)-2,3-Dihydroxy-3-methylpentanoate => (S)-3-Methyl-2-oxopentanoic acid. (R)-2,3-Dihydroxy-3-methylpentanoate <=> (S)-3-Methyl-2-oxopentanoic acid + H2O (R05070, EC 4.2.1.9). Catalysed by dihydroxy-acid dehydratase: ilvD.
10. (S)-3-Methyl-2-oxopentanoic acid => L-Isoleucine. L-Isoleucine + 2-Oxoglutarate <=> (S)-3-Methyl-2-oxopentanoic acid + L-Glutamate (R02199, EC 2.6.1.42). Catalysed by branched-chain amino acid aminotransferase: G127AT_13960.

Reaction sequence 2
1. 3-Methyl-2-oxobutanoic acid + Acetyl-CoA => alpha-Isopropylmalate. alpha-Isopropylmalate + CoA <=> Acetyl-CoA + 3-Methyl-2-oxobutanoic acid + H2O (R01213, EC 2.3.3.13). Catalysed by 2-isopropylmalate synthase: leuA (G127AT_00905).
2. alpha-Isopropylmalate <=> (2R,3S)-3-Isopropylmalate. alpha-Isopropylmalate <=> 2-Isopropylmaleate + H2O (R03968, EC 4.2.1.33). Catalysed by 3-isopropylmalate/(R)-2-methylmalate dehydratase large subunit: leuC (G127AT_14425); 3-isopropylmalate/(R)-2-methylmalate dehydratase small subunit: leuD (G127AT_14430). Then: (2R,3S)-3-Isopropylmalate <=> 2-Isopropylmaleate + H2O (R04001, EC 4.2.1.33). Catalysed by 3-isopropylmalate/(R)-2-methylmalate dehydratase large subunit: leuC; 3-isopropylmalate/(R)-2-methylmalate dehydratase small subunit: leuD.
3. (2R,3S)-3-Isopropylmalate => 4-Methyl-2-oxopentanoate. (2R,3S)-3-Isopropylmalate + NAD+ <=> (2S)-2-Isopropyl-3-oxosuccinate + NADH + H+ (R04426, EC 1.1.1.85). Catalysed by 3-isopropylmalate dehydrogenase: G127AT_13955. Then: 4-Methyl-2-oxopentanoate + CO2 <=> (2S)-2-Isopropyl-3-oxosuccinate (R01652). Non-enzymatic.

Reaction sequence 3 (genes listed for only part of it)
1. Pyruvate => (R)-2-Methylmalate. Reaction R07399. No gene is listed for this step.
2. (R)-2-Methylmalate => 2-Methylmaleate. (R)-2-Methylmalate <=> 2-Methylmaleate + H2O (R03896, EC 4.2.1.35). Catalysed by 3-isopropylmalate/(R)-2-methylmalate dehydratase large subunit: leuC; 3-isopropylmalate/(R)-2-methylmalate dehydratase small subunit: leuD.
3. 2-Methylmaleate => D-erythro-3-Methylmalate. 2-Methylmaleate + H2O <=> D-erythro-3-Methylmalate (R03898, EC 4.2.1.35). Catalysed by 3-isopropylmalate/(R)-2-methylmalate dehydratase large subunit: leuC; 3-isopropylmalate/(R)-2-methylmalate dehydratase small subunit: leuD.
4. D-erythro-3-Methylmalate => 2-Oxobutanoate. 2-Oxobutanoate + CO2 + NADH + H+ <=> D-erythro-3-Methylmalate + NAD+ (R00994, EC 1.1.1.85). Catalysed by 3-isopropylmalate dehydrogenase: G127AT_13955.

Further reactions
L-Threonine => 2-Oxobutanoate. L-Threonine <=> 2-Oxobutanoate + Ammonia (R00996, EC 4.3.1.19). Catalysed by threonine dehydratase: G127AT_12860.
3-Methyl-2-oxobutanoic acid => L-Valine. L-Valine + H2O + NAD+ <=> 3-Methyl-2-oxobutanoic acid + Ammonia + NADH + H+ (R01434, EC 1.4.1.9). Catalysed by leucine dehydrogenase: G127AT_11430.
(S)-3-Methyl-2-oxopentanoic acid => L-Isoleucine. L-Isoleucine + NAD+ + H2O <=> (S)-3-Methyl-2-oxopentanoic acid + Ammonia + NADH + H+ (R02196, EC 1.4.1.9). Catalysed by leucine dehydrogenase: G127AT_11430.
L-Leucine <=> 4-Methyl-2-oxopentanoate. L-Leucine + H2O + NAD+ <=> 4-Methyl-2-oxopentanoate + Ammonia + NADH + H+ (R01088, EC 1.4.1.9). Catalysed by leucine dehydrogenase: G127AT_11430.
L-Leucine <=> 4-Methyl-2-oxopentanoate. L-Leucine + 2-Oxoglutarate <=> 4-Methyl-2-oxopentanoate + L-Glutamate (R01090, EC 2.6.1.42). Catalysed by branched-chain amino acid aminotransferase: G127AT_13960.

Name of this pathway: Valine, leucine and isoleucine biosynthesis - Agromyces archimandritae
KEGG pathway aarc00290
Class: Metabolism > Amino acid metabolism

Modules complete in this genome
Valine/isoleucine biosynthesis, pyruvate => valine / 2-oxobutanoate => isoleucine (M00019)
Isoleucine biosynthesis, threonine => 2-oxobutanoate => isoleucine (M00570)
Leucine biosynthesis, 2-oxoisovalerate => 2-oxoisocaproate (M00432)
